MapMan bin: Amino acid metabolism > degradation > branched-chain amino acid > acyl-CoA dehydrogenase oxidation
Species: Actinidia chinensis
Database: MapMan bin assignment (PLAZA 5.0)
Identifier: 4.2.7.8
Parent bin: Amino acid metabolism > degradation > branched-chain amino acid
Child terms with annotated genes: Amino acid metabolism > degradation > branched-chain amino acid > acyl-CoA dehydrogenase oxidation > ETF electron transfer flavoprotein heterodimer (2); Amino acid metabolism > degradation > branched-chain amino acid > acyl-CoA dehydrogenase oxidation > electron transfer flavoprotein-ubiquinone oxidoreductase (ETF-QO) (1)

Amino acid metabolism > degradation > branched-chain amino acid > acyl-CoA dehydrogenase oxidation > ETF electron transfer flavoprotein heterodimer (2):
Actinidia09928, Actinidia39894

Amino acid metabolism > degradation > branched-chain amino acid > acyl-CoA dehydrogenase oxidation > electron transfer flavoprotein-ubiquinone oxidoreductase (ETF-QO) (1):
Actinidia27081
